A KEGG organism pathway
Organism: Aptenodytes forsteri (emperor penguin) (Eukaryotes > Animals > Birds > other Neoaves)
Projected from a reference pathway through KEGG orthologs, so not all of it need apply to this organism.
Only part of this genome's gene assignments is listed here.

[Interactions and regulation (reference wiring, genes placed by orthology)]
* JAG1 induces expression of CCND1.
* APELA activates APLNR.
* APELA represses expression of TGFBR1.
* APLNR binds GNAI2 group (GNAI2, GNAI3, GNB1, GNB3, GNB4, GNB5, GNG2, GNG4, GNG12, GNG13, GNGT2, 103904152 [GNAI], 103899319 [GNG7], 103904956 [GNG11]), GNB1 group (GNB1, GNB3, GNB4, GNB5, GNG2, GNG4, GNG12, GNG13, GNGT2, 103903946 [GNAQ], 103899319 [GNG7], 103904956 [GNG11]) and GNA13 group (GNA13, GNB1, GNB3, GNB4, GNB5, GNG2, GNG4, GNG12, GNG13, GNGT2, 103899319 [GNG7], 103904956 [GNG11]).
* APLNR indirectly induces expression of PIK3C3/PIK3R4.
* GNAI2 group activates PIK3CG/PIK3R5/PIK3R6 and PRKCE.
* GNAI2 group inhibits ADCY1 group (ADCY1, ADCY2, ADCY3, ADCY5, ADCY6, ADCY7, ADCY8, ADCY9).
* PRKCE activates HRAS group (HRAS, KRAS, NRAS, RRAS2, MRAS), SLC9A1 and MYLK group (MYLK, MYLK3, MYLK4, MYLK2, 103906086 [MYLK]).
* MYLK group activates MYL2/MYL3/MYL4 by phosphorylation.
* HRAS group activates RAF1.
* RAF1 activates MAP2K1/MAP2K2 by phosphorylation.
* MAP2K1/MAP2K2 activates MAPK1 by phosphorylation.
* MAPK1 activates RPS6KB1 by phosphorylation.
* MAPK1 activates SLC9A1.
* RPS6KB1 activates RPS6.
* ADCY1 group activates 3',5'-Cyclic AMP.
* 3',5'-Cyclic AMP activates PRKACB.
* PIK3CG/PIK3R5/PIK3R6 acts indirectly on AKT3/AKT2/AKT1 (phosphorylation).
* AKT3/AKT2/AKT1 activates NOS1/NOS2, MAPK1 and PDE3B by phosphorylation.
* AKT3/AKT2/AKT1 indirectly activates MTOR.
* NOS1/NOS2 activates Nitric oxide.
* MTOR activates RPS6KB1 by phosphorylation.
* MAPK1 activates RPS6KB1.
* MAPK1 induces expression of EGR1 and JAG1.
* EGR1 induces expression of SPP1.
* PDE3B inhibits 3',5'-Cyclic AMP.
* GNB1 group activates PRKAA1 group (PRKAA1, PRKAA2, PRKAB2, PRKAB1, PRKAG3, 103905985 [PRKAG]), HRAS group and PLCB1/PLCB4/PLCB2.
* PLCB1/PLCB4/PLCB2 activates D-myo-Inositol 1,4,5-trisphosphate and Diacylglycerol.
* Diacylglycerol activates PRKCE.
* D-myo-Inositol 1,4,5-trisphosphate activates ITPR1/ITPR2/ITPR3 and RYR2/RYR3.
* RYR2/RYR3 activates Calcium cation.
* Calcium cation activates CALML4 group (CALML4, CALM2, 103900156 [CALM], 103901743 [CALM]).
* CALML4 group activates MYLK group and NOS1/NOS2.
* PRKAA1 group induces expression of PLIN1.
* PRKAA1 group indirectly induces expression of PPARGC1A and KLF2.
* PRKAA1 group indirectly represses expression of SPHK1.
* PPARGC1A induces expression of NRF1 and TFAM.
* KLF2 induces expression of NOS1/NOS2.
* SPHK1 activates Sphingosine 1-phosphate.
* PIK3C3/PIK3R4 binds BECN1.
* BECN1 activates MAP1LC3C group (MAP1LC3C, MAP1LC3B, MAP1LC3A, 103901573 [MAP1LC]).
* GNA13 group indirectly activates CAMK4/103899408 [CAMK4].
* CAMK4/103899408 [CAMK4] inhibits HDAC4 by phosphorylation.
* HDAC4 represses expression of MEF2A group (MEF2A, MEF2B, MEF2C, MEF2D).
* MEF2A group induces expression of KLF2.
* TGFBR1 activates SMAD2/SMAD3.
* SMAD2/SMAD3 binds SMAD4.
* The complex of SMAD4 + SMAD2/SMAD3 induces expression of SPHK1, ACTA2 and CCN2/103896397 [CTGF].
* The complex of SMAD4 + SMAD2/SMAD3 represses expression of CDH1.
* PLAT inhibits Fibrin.

[Genes]
* MYLK (103895407): myosin-light-chain kinase [K00907; EC 2.7.11.18]
* MYLK3 (103896855): myosin-light-chain kinase [K00907; EC 2.7.11.18]
* MYLK4 (103898825): myosin-light-chain kinase [K00907; EC 2.7.11.18]
* MYLK2 (103901834): myosin-light-chain kinase [K00907; EC 2.7.11.18]
* 103906086: myosin-light-chain kinase [K00907; EC 2.7.11.18]
* PIK3C3 (103900486): phosphatidylinositol 3-kinase catalytic subunit type 3 [K00914; EC 2.7.1.137]
* PLAT (103898400): tissue plasminogen activator [K01343; EC 3.4.21.68]
* CALML4 (103899913): calmodulin-like protein 4 [K02183]
* 103900156: calmodulin [K02183]
* 103901743: calmodulin, striated muscle [K02183]
* CALM2 (103904815): calmodulin [K02183]
* HRAS (103896209): GTPase HRas [K02833]
* RPS6 (103894830): 40S ribosomal protein S6 [K02991]
* AGTR1 (103901439): type-1 angiotensin II receptor [K04166]
* APLNR (103906305): apelin receptor [K04174]
* PRKACB (103894879): cAMP-dependent protein kinase catalytic subunit beta [K04345; EC 2.7.11.11]
* GNG12 (103898455): guanine nucleotide-binding protein G(I)/G(S)/G(O) subunit gamma-12 [K04347]
* RAF1 (103905412): RAF proto-oncogene serine/threonine-protein kinase isoform X2 [K04366; EC 2.7.11.1]
* MAP2K1 (103899919): dual specificity mitogen-activated protein kinase kinase 1 [K04368; EC 2.7.12.2]
* MAP2K2 (103900480): dual specificity mitogen-activated protein kinase kinase 2 [K04369; EC 2.7.12.2]
* MAPK1 (103900168): LOW QUALITY PROTEIN: mitogen-activated protein kinase 1 [K04371; EC 2.7.11.24]
* MEF2C (103906373): MADS-box transcription enhancer factor 2C [K04454]
* AKT3 (103896250): RAC-gamma serine/threonine-protein kinase [K04456; EC 2.7.11.1]
* AKT2 (103900090): RAC-beta serine/threonine-protein kinase [K04456; EC 2.7.11.1]
* AKT1 (103900238): RAC-alpha serine/threonine-protein kinase isoform X1 [K04456; EC 2.7.11.1]
* SMAD2 (103898213): mothers against decapentaplegic homolog 2 isoform X1 [K04500]
* SMAD4 (103894433): mothers against decapentaplegic homolog 4 isoform X1 [K04501]
* CCND1 (103904929): G1/S-specific cyclin-D1 [K04503]
* GNB1 (103894712): guanine nucleotide-binding protein G(I)/G(S)/G(T) subunit beta-1 [K04536]
* GNB4 (103906186): guanine nucleotide-binding protein subunit beta-4 [K04538]
* GNB5 (103896696): guanine nucleotide-binding protein subunit beta-5 [K04539]
* GNG4 (103900991): guanine nucleotide-binding protein G(I)/G(S)/G(O) subunit gamma-4 [K04541]
* 103899319: guanine nucleotide-binding protein G(I)/G(S)/G(O) subunit gamma-7 [K04543]
* 103904956: guanine nucleotide-binding protein G(I)/G(S)/G(O) subunit gamma-11 [K04546]
* GNG13 (103904925): guanine nucleotide-binding protein G(I)/G(S)/G(O) subunit gamma-13 [K04547]
* GNGT2 (103905973): guanine nucleotide-binding protein G(I)/G(S)/G(O) subunit gamma-T2 [K04549]
* GNAI2 (103895232): guanine nucleotide-binding protein G(i) subunit alpha-2 [K04630]
* 103904152: guanine nucleotide-binding protein G(i) subunit alpha-1 [K04630]
* GNAI3 (103908267): guanine nucleotide-binding protein G(k) subunit alpha [K04630]
* 103903946: guanine nucleotide-binding protein G(q) subunit alpha [K04634]
* GNA13 (103902427): guanine nucleotide-binding protein subunit alpha-13 [K04639]
* TGFBR1 (103907675): TGF-beta receptor type-1 [K04674; EC 2.7.11.30]
* RPS6KB1 (103898030): ribosomal protein S6 kinase beta [K04688; EC 2.7.11.1]
* SPHK1 (103899022): sphingosine kinase 1 [K04718; EC 2.7.1.91]
* ITPR1 (103902541): inositol 1,4,5-trisphosphate receptor type 1 [K04958]
* ITPR2 (103898700): inositol 1,4,5-trisphosphate receptor type 2 [K04959]
* ITPR3 (103893713): inositol 1,4,5-trisphosphate receptor type 3 [K04960]
* RYR2 (103896517): ryanodine receptor 2 [K04962]
* RYR3 (103902594): ryanodine receptor 3 [K04963]
* CDH1 (103907312): cadherin-1 [K05689]
* SLC9A1 (103896410): solute carrier family 9 (sodium/hydrogen exchanger), member 1 [K05742]
* SLC8A1 (103895265): solute carrier family 8 (sodium/calcium exchanger) [K05849]
* SLC8A3 (103898900): solute carrier family 8 (sodium/calcium exchanger) [K05849]
* 103907253: solute carrier family 8 (sodium/calcium exchanger) [K05849]
* PLCB1 (103901613): 1-phosphatidylinositol 4,5-bisphosphate phosphodiesterase beta-1 [K05858; EC 3.1.4.11]
* PLCB4 (103901642): 1-phosphatidylinositol 4,5-bisphosphate phosphodiesterase beta-4 [K05858; EC 3.1.4.11]
* PLCB2 (103902618): 1-phosphatidylinositol 4,5-bisphosphate phosphodiesterase beta-2 isoform X1 [K05858; EC 3.1.4.11]
* 103899408: calcium/calmodulin-dependent protein kinase IV [K05869; EC 2.7.11.17]
* CAMK4 (103903069): calcium/calmodulin-dependent protein kinase IV [K05869; EC 2.7.11.17]
* JAG1 (103901645): protein jagged-1 [K06052]
* SPP1 (103899718): secreted phosphoprotein 1 [K06250]
* 103896397: connective tissue growth factor [K06827]
* CCN2 (103900754): connective tissue growth factor [K06827]
* PRKAA1 (103903903): 5'-AMP-activated protein kinase catalytic subunit alpha-1 [K07198; EC 2.7.11.31]
* PRKAA2 (103905753): 5'-AMP-activated protein kinase catalytic subunit alpha-2 [K07198; EC 2.7.11.31]
* PRKAB2 (103894004): 5'-AMP-activated protein kinase subunit beta-2 isoform X1 [K07199]
* PRKAB1 (103905767): 5'-AMP-activated protein kinase subunit beta-1 isoform X1 [K07199]
* PRKAG3 (103895377): 5'-AMP-activated protein kinase subunit gamma-3 isoform X1 [K07200]
* 103905985: 5'-AMP-activated protein kinase subunit gamma-2 [K07200]
* PPARGC1A (103893243): alpha peroxisome proliferator-activated receptor gamma coactivator 1-alpha [K07202]
* MTOR (103907452): serine/threonine-protein kinase mTOR isoform X2 [K07203; EC 2.7.11.1]
* GNB3 (103905453): guanine nucleotide-binding protein G(I)/G(S)/G(T) subunit beta-3 [K07825]
* GNG2 (103907635): guanine nucleotide-binding protein G(I)/G(S)/G(O) subunit gamma-2 [K07826]
* KRAS (103898696): GTPase KRas isoform X1 [K07827]
* NRAS (103893660): GTPase NRas [K07828]
* RRAS2 (103906750): ras-related protein R-Ras2 [K07830]
* MRAS (103895393): ras-related protein M-Ras [K07831]
* ADCY1 (103904001): adenylate cyclase type 1 [K08041; EC 4.6.1.1]
* ADCY2 (103898441): adenylate cyclase type 2 isoform X1 [K08042; EC 4.6.1.1]
* ADCY3 (103902407): LOW QUALITY PROTEIN: adenylate cyclase type 3 [K08043; EC 4.6.1.1]
* ADCY5 (103895406): adenylate cyclase type 5 [K08045; EC 4.6.1.1]
* ADCY6 (103903427): adenylate cyclase type 6 [K08046; EC 4.6.1.1]
* ADCY7 (103896863): adenylate cyclase type 7 [K08047; EC 4.6.1.1]
* ADCY8 (103894564): adenylate cyclase type 8 [K08048; EC 4.6.1.1]
* ADCY9 (103897456): adenylate cyclase type 9 isoform X1 [K08049; EC 4.6.1.1]
* PIK3R4 (103899921): phosphoinositide 3-kinase regulatory subunit 4 [K08333; EC 2.7.11.1]
* BECN1 (103901924): beclin-1 [K08334]
* PLIN1 (103896666): perilipin-1 [K08768]
* EGR1 (103904604): early growth response protein 1 [K09203]
* MEF2A (103907325): MADS-box transcription enhancer factor 2A [K09260]
* MEF2B (103899371): MADS-box transcription enhancer factor 2B [K09261]
* MEF2D (103902374): LOW QUALITY PROTEIN: myocyte-specific enhancer factor 2D [K09262]
* MYL2 (103902775): myosin regulatory light chain 2 [K10351]
* MAP1LC3C (103896320): microtubule-associated proteins 1A/1B light chain 3C [K10435]
* MAP1LC3B (103897327): microtubule-associated proteins 1A/1B light chain 3B [K10435]
* 103901573: microtubule-associated proteins 1A/1B light chain 3C [K10435]
* MAP1LC3A (103902897): microtubule-associated proteins 1A/1B light chain 3A isoform X1 [K10435]
* HDAC4 (103901094): histone deacetylase 4 [K11406; EC 3.5.1.98]
* TFAM (103895511): transcription factor A, mitochondrial [K11830]
* NRF1 (103901731): nuclear respiratory factor 1 [K11831]
* ACTA2 (103897650): actin, aortic smooth muscle [K12313]
* MYL3 (103900361): myosin light chain 3 [K12749]
* MYL4 (103906071): myosin light chain 4 [K12750]
* NOS1 (103894609): nitric oxide synthase, brain isoform X2 [K13240; EC 1.14.13.39]
* NOS2 (103898064): nitric oxide synthase, inducible [K13241; EC 1.14.13.39]
* PDE3B (103906839): cGMP-inhibited 3',5'-cyclic phosphodiesterase B [K13296; EC 3.1.4.17]
* KLF2 (103902947): Krueppel-like factor 2 [K17845]
* PRKCE (103904812): novel protein kinase C epsilon type [K18050; EC 2.7.11.13]
* PIK3CG (103906965): phosphatidylinositol 4,5-bisphosphate 3-kinase catalytic subunit gamma isoform [K21289; EC 2.7.1.153]
* PIK3R5 (103901841): phosphoinositide 3-kinase regulatory subunit 5 [K21290]
* PIK3R6 (103901842): phosphoinositide 3-kinase regulatory subunit 6 [K21290]
* SMAD3 (103899850): mothers against decapentaplegic homolog 3 [K23605]
* APELA (103893298): apelin receptor early endogenous ligand [K25355]

This pathway is Apelin signaling pathway - Aptenodytes forsteri (emperor penguin).
KEGG pathway afor04371
Class: Environmental Information Processing > Signal transduction

Apelin is an endogenous peptide capable of binding the apelin receptor (APJ), which was originally described as an orphan G-protein-coupled receptor. Apelin and APJ are widely expressed in various tissues and organ systems. They are implicated in different key physiological processes such as angiogenesis, cardiovascular functions, cell proliferation and energy metabolism regulation. On the other hand, this ligand receptor couple is also involved in several pathologies including diabetes, obesity, cardiovascular disease and cancer.
